Organism: Physcomitrium patens
Source: MapMan bin assignment (PLAZA 5.0)

Genes assigned to this bin (10):
- LOC112294755 (uncharacterized LOC112294755)
- LOC112277383 (ATP-dependent Clp protease proteolytic subunit 6, chloroplastic)
- Pp3c14_13060
- LOC112283012 (ATP-dependent Clp protease proteolytic subunit 6, chloroplastic)
- LOC112275465 (ATP-dependent Clp protease proteolytic subunit 5, chloroplastic)
- Pp3c14_13063
- LOC112282432 (ATP-dependent Clp protease proteolytic subunit 4, chloroplastic)
- LOC112276961 (ATP-dependent Clp protease proteolytic subunit 5, chloroplastic)
- LOC112285972 (ATP-dependent Clp protease proteolytic subunit 5, chloroplastic)
- LOC112293411 (ATP-dependent Clp protease proteolytic subunit 4, chloroplastic-like)

MapMan bin: Protein homeostasis > proteolysis > serine-type peptidase activities > chloroplast Clp-type protease complex > proteolytic core component ClpP1/3-6
Identifier: 19.4.2.9.1
Parent bin: Protein homeostasis > proteolysis > serine-type peptidase activities > chloroplast Clp-type protease complex
